Organism: Homo sapiens
Evidence: text mining, prediction, high-throughput screens or automatic expansion of pathway diagrams; not curated as such by hand

Text-mined or predicted regulation:
Transcription factors without a cited paper, each regulates transcription of [this gene product]: CTCF [ENCODE-proximal, PAZAR, DoRothEA confidence D]; EGR1, FOXP1, HNF4A, TFAP2C [PAZAR, DoRothEA confidence D]; ETS1 [JASPAR, PAZAR, DoRothEA confidence C]; SIX5 [ENCODE-proximal]; THAP11, ZNF197 [ReMap, DoRothEA confidence D]

Intercellular roles and location: intracellular

Target: TSNAXIP1
Identifier: Q2TAA8
Protein name: Translin-associated factor X-interacting protein 1